Signaling by Interleukins

Organism: Schizosaccharomyces pombe
Source: Reactome R-SPO-449147; GO: cytokine-mediated signaling pathway (GO:0019221)

Inferred computationally, by protein orthology, from the curated human pathway; names of forms and residue numbers follow that pathway's proteins.

References, PMID: 27577879, 12445398, 19302047

Part of: Cytokine Signaling in Immune system
Child pathways:
- Interleukin-17 signaling

Genes (sub-pathways included) (15): atf1, atf21, atf31, byr1, paa1, par1, par2, pmp1, ppa1, ppa2, psk1, skh1, spm1, sty1, wis1